# Cytoskeleton organisation > microfilament network > actin polymerisation > SCAR/WAVE ARP2/3-activating complex

Organism: Durio zibethinus
Source: MapMan bin assignment (PLAZA 5.0)

Cytoskeleton organisation > microfilament network > actin polymerisation > SCAR/WAVE ARP2/3-activating complex > component PIROGI (1):
- Duzib106G1897

Cytoskeleton organisation > microfilament network > actin polymerisation > SCAR/WAVE ARP2/3-activating complex > component NAP1 (2):
Duzib132G1210, Duzib248G0067

Cytoskeleton organisation > microfilament network > actin polymerisation > SCAR/WAVE ARP2/3-activating complex > component BRK1 (2):
- Duzib147G0219
- Duzib264G0202

Cytoskeleton organisation > microfilament network > actin polymerisation > SCAR/WAVE ARP2/3-activating complex > component SCAR (5):
Duzib192G0422 Duzib093G2159 Duzib160G0037 Duzib106G1043 Duzib235G0736

Cytoskeleton organisation > microfilament network > actin polymerisation > SCAR/WAVE ARP2/3-activating complex > component ABIL (7):
- Duzib084G1329
- Duzib068G0581
- Duzib187G1421
- Duzib205G0639
- Duzib168G1874
- Duzib133G0681
- Duzib138G0527

Identifier: 20.2.2.2
Parent bin: Cytoskeleton organisation > microfilament network > actin polymerisation
Child terms with annotated genes: Cytoskeleton organisation > microfilament network > actin polymerisation > SCAR/WAVE ARP2/3-activating complex > component PIROGI (1); Cytoskeleton organisation > microfilament network > actin polymerisation > SCAR/WAVE ARP2/3-activating complex > component NAP1 (2); Cytoskeleton organisation > microfilament network > actin polymerisation > SCAR/WAVE ARP2/3-activating complex > component BRK1 (2); Cytoskeleton organisation > microfilament network > actin polymerisation > SCAR/WAVE ARP2/3-activating complex > component SCAR (5); Cytoskeleton organisation > microfilament network > actin polymerisation > SCAR/WAVE ARP2/3-activating complex > component ABIL (7)
